Organism: Aureimonas ureilytica. Proteins placed by automatic annotation (unreviewed entries).

Sub-pathway: 3-deoxy-D-manno-octulosonate from D-ribulose 5-phosphate
Step 2 of 3: 3-deoxy-8-phosphooctulonate synthase (EC 2.5.1.55). Genes: kdsA (NS365_00765, A0A147DBF9)
  D-arabinose 5-phosphate + phosphoenolpyruvate + H2O = 3-deoxy-alpha-D-manno-2-octulosonate-8-phosphate + phosphate [RHEA:14053]

Pathway: 3-deoxy-D-manno-octulosonate biosynthesis (carbohydrate biosynthesis) in Aureimonas ureilytica.
